MapMan bin: Protein homeostasis > autophagy > phagophore expansion > ATG12-ATG5-ATG16 conjugation system > regulatory factor (ATG16)
Species: Gossypium hirsutum
Database: MapMan bin assignment (PLAZA 5.0)
Identifier: 19.3.3.3.3
Parent bin: Protein homeostasis > autophagy > phagophore expansion > ATG12-ATG5-ATG16 conjugation system

Genes assigned to this bin (2):
- Gohir.A09G244600
- Gohir.D09G245500
